O-Antigen nucleotide sugar biosynthesis - Crateriforma spongiae
KEGG pathway cspn00541
Organism: Crateriforma spongiae (Prokaryotes > Bacteria > Planctomycetota > Crateriforma)
Projected from a reference pathway through KEGG orthologs, so not all of it need apply to this organism.
Only part of this genome's gene assignments is listed here.
Class: Metabolism > Glycan biosynthesis and metabolism

## Reactions
* UDP-N-acetyl-alpha-D-glucosamine => UDP-2-acetamido-2,6-dideoxy-beta-L-arabino-hexos-4-ulose. UDP-N-acetyl-alpha-D-glucosamine <=> UDP-2-acetamido-2,6-dideoxy-beta-L-arabino-hexos-4-ulose + H2O (R09697, EC 4.2.1.115). Catalysed by UDP-N-acetylglucosamine 4,6-dehydratase: pseB (ACLV6H_06915).
* dTDP-glucose => dTDP-4-oxo-6-deoxy-D-glucose. dTDP-glucose <=> dTDP-4-oxo-6-deoxy-D-glucose + H2O (R06513, EC 4.2.1.46). Catalysed by dTDP-glucose 4,6-dehydratase: rfbB (ACLV6H_21030).
* 3-Deoxy-D-manno-octulosonate => CMP-3-deoxy-D-manno-octulosonate. CTP + 3-Deoxy-D-manno-octulosonate <=> Diphosphate + CMP-3-deoxy-D-manno-octulosonate (R03351, EC 2.7.7.38). Catalysed by 3-deoxy-manno-octulosonate cytidylyltransferase (CMP-KDO synthetase): kdsB (ACLV6H_12355).
* UDP-N-acetyl-alpha-D-glucosamine <=> UDP-N-acetyl-D-mannosamine (R00420, EC 5.1.3.14). Catalysed by UDP-N-acetylglucosamine 2-epimerase (non-hydrolysing): wecB (ACLV6H_15665), wecB (ACLV6H_21310).
